A KEGG organism pathway
Organism: Marivirga arenosa (Prokaryotes > Bacteria > Bacteroidota > Marivirga)
Genes are placed on KEGG's reference pathway by orthology. The organism may not use every step.
Only part of this genome's gene assignments is listed here.

Reactions
- L-Tyrosine <=> 3-(4-Hydroxyphenyl)pyruvate. L-Tyrosine + 2-Oxoglutarate <=> 3-(4-Hydroxyphenyl)pyruvate + L-Glutamate (R00734, EC 2.6.1.9). Catalysed by histidinol-phosphate aminotransferase: hisC (QYS47_02305).

The pathway described above: Novobiocin biosynthesis - Marivirga arenosa
KEGG pathway marp00401
Class: Metabolism > Biosynthesis of other secondary metabolites
